Guanine degradation in Psilocybe cf. subviscida

Class: Purine metabolism. Proteins placed by automatic annotation (unreviewed entries).

Sub-pathway: xanthine from guanine
Step 1 of 1: guanine deaminase (EC 3.5.4.3). Genes: D9619_005321 (A0A8H5BWB5)
  guanine + H2O + H(+) = xanthine + NH4(+) [RHEA:14665]
